Organism: Maridesulfovibrio hydrothermalis AM13 = DSM 14728. Proteins placed by automatic annotation (unreviewed entries).

Sub-pathway: chorismate from D-erythrose 4-phosphate and phosphoenolpyruvate
Step 2 of 7: 3-dehydroquinate synthase (EC 4.2.3.4). Genes: aroB (DESAM_20095, L0R9Y0)
  7-phospho-2-dehydro-3-deoxy-D-arabino-heptonate = 3-dehydroquinate + phosphate [RHEA:21968]
Step 3 of 7: 3-dehydroquinate dehydratase (EC 4.2.1.10). Genes: aroQ (DESAM_22374, L0RGE5)
  3-dehydroquinate = 3-dehydroshikimate + H2O [RHEA:21096]
Step 4 of 7: shikimate dehydrogenase (NADP(+)) (EC 1.1.1.25). Genes: aroE (DESAM_20740, L0R9Y6)
  shikimate + NADP(+) = 3-dehydroshikimate + NADPH + H(+) [RHEA:17737]
Step 5 of 7: shikimate kinase (EC 2.7.1.71). Genes: aroK (DESAM_20268, L0R743), aroK (DESAM_10146, L0R7D4)
  shikimate + ATP = 3-phosphoshikimate + ADP + H(+) [RHEA:13121]
Step 6 of 7: 3-phosphoshikimate 1-carboxyvinyltransferase (EC 2.5.1.19). Genes: aroA (DESAM_21551, L0RAM7)
  3-phosphoshikimate + phosphoenolpyruvate = 5-O-(1-carboxyvinyl)-3-phosphoshikimate + phosphate [RHEA:21256]
Step 7 of 7: chorismate synthase (EC 4.2.3.5). Genes: aroC (DESAM_10147, L0R609)
  5-O-(1-carboxyvinyl)-3-phosphoshikimate = chorismate + phosphate [RHEA:21020]

Pathway: chorismate biosynthesis (metabolic intermediate biosynthesis) in Maridesulfovibrio hydrothermalis AM13 = DSM 14728.
